Organism: Schrenkiella parvula
Source: MapMan bin assignment (PLAZA 5.0)

Component Tom5 (1):
Sp6g34910

Component Tom7 (2):
Sp7g00380 Sp7g21690

Component Tom22 (2):
Sp1g02890, Sp2g08800

Component Tom20 (4):
Sp1g23620, Sp2g16205, Sp2g16210, Sp7g01020

Component Tom40 (3):
Sp1g37220, Sp3g18030, Sp1g37230

Component OM64 (1):
Sp6g33910

MapMan bin: Protein translocation > mitochondrion > outer mitochondrion membrane TOM translocation system
Identifier: 23.2.1
Parent bin: Protein translocation > mitochondrion
Child terms with annotated genes: Protein translocation > mitochondrion > outer mitochondrion membrane TOM translocation system > component Tom5 (1); Protein translocation > mitochondrion > outer mitochondrion membrane TOM translocation system > component Tom7 (2); Protein translocation > mitochondrion > outer mitochondrion membrane TOM translocation system > component Tom22 (2); Protein translocation > mitochondrion > outer mitochondrion membrane TOM translocation system > component Tom20 (4); Protein translocation > mitochondrion > outer mitochondrion membrane TOM translocation system > component Tom40 (3); Protein translocation > mitochondrion > outer mitochondrion membrane TOM translocation system > component OM64 (1)
